Riboflavin/FAD biosynthesis in Anaerohalosphaera lusitana ST-NAGAB-D1

Genome GCF_002007645.1 (Planctomycetota); 8 of 12 orthologous groups present.

- ribA, GTP cyclohydrolase II (COG0807; EC 3.5.4.25): STSP2_RS14230 (WP_146663404.1, 412 aa)
- ArfB, 2-amino-5-formylamino-6-ribosylaminopyrimidin-4-one 5'-monophosphate deformylase (COG1402; EC 3.5.1.102): STSP2_RS13565 (WP_146663285.1, 263 aa)
- RibD1, Diaminohydroxyphosphoribosylaminopyrimidine deaminase (COG0117; EC 3.5.4.26): STSP2_RS01780 (WP_146659288.1, 381 aa)
- RibD2, 5-amino-6-(5-phosphoribosylamino)uracil reductase (COG1985; EC 1.1.1.193): STSP2_RS01780 (WP_146659288.1, 381 aa)
- RibB, 3,4-dihydroxy-2-butanone 4-phosphate synthase (COG0108; EC 4.1.99.12): STSP2_RS14230 (WP_146663404.1, 412 aa)
- RibE, 6,7-dimethyl-8-ribityllumazine synthase (COG0054; EC 2.5.1.78): STSP2_RS00825 (WP_146658942.1, 154 aa)
- RibC, Riboflavin synthase (COG0307; EC 2.5.1.9): STSP2_RS01860 (WP_169852909.1, 215 aa)
- RibF1, FAD synthase (COG0196; EC 2.7.7.2): STSP2_RS12230 (WP_146663047.1, 330 aa)
Not found in this genome: gch3 (COG2429), RibCA (COG1731), RifK (COG1339), RibL (COG0615)
